Phospholipid biosynthesis I

Organism: Brassica juncea
Source: Plant Reactome R-BJU-1119402; GO: phospholipid biosynthetic process (GO:0008654)

Inferred computationally, by protein orthology, from the curated rice pathway; names of forms and residue numbers follow that pathway's proteins.

Part of: Fatty acid and lipid metabolism

Steps, following the curated links (steps without a link are placed after those that make their inputs):

Step 1. G3P from DHAP
Inputs: DHAP + H+ + NAD(P)H
Outputs: G3P + NAD(P)+
Takes place in: cytosol
Where:
  DHAP = glycerone phosphate(2-)
  G3P = sn-glycerol 3-phosphate(2-)

Step 2. Synthesis of 1-acyl-sn-glycerol-3-phosphate
Inputs: G3P + acyl-CoA
Outputs: 1-acyl LPA + CoA-SH
Takes place in: cytosol
Enzyme or catalyst: Homologues of Glycerol-3-phosphate-O-acyltransferase [endoplasmic reticulum membrane], glycerol-3-phosphate O-acyltransferase activity (EC 2.3.1.15)
Where:
  1-acyl LPA = 1-acyl-sn-glycerol 3-phosphate
  CoA-SH = coenzyme A(4-)
  Homologues of Glycerol-3-phosphate-O-acyltransferase = any of BjuA10g15350S, BjuA01g40780S, BjuB02g33150S

Step 3. Synthesis of phosphatidic acid
Inputs: 1-acyl LPA + acyl-CoA
Outputs: PA + CoA-SH
Takes place in: cytosol
Enzyme or catalyst: Homologues of 1-acylglycerol-3-phosphate acyltransferase [endoplasmic reticulum membrane], 1-acylglycerol-3-phosphate O-acyltransferase activity (EC 2.3.1.51)
Where:
  PA = phosphatidate(2-)
  Homologues of 1-acylglycerol-3-phosphate acyltransferase = any of BjuA05g16800S, BjuB06g11070S, BjuB08g03430S, BjuA07g19890S, BjuA04g02530S, BjuB07g03710S, BjuB06g04410S, BjuA09g16540S
Followed by: step 4

Step 4. CDP-DAG synthesis
Inputs: CTP [cytosol] + PA [cytosol]
Outputs: CDP-DAG [endoplasmic reticulum membrane] + PPi [cytosol]
Enzyme or catalyst: Homologues of phosphatidate cytidylyltransferase [endoplasmic reticulum membrane], phosphatidate cytidylyltransferase activity (EC 2.7.7.41)
Where:
  CDP-DAG = CDP-diacylglycerol(2-)
  Homologues of phosphatidate cytidylyltransferase = any of BjuB05g53820S, BjuB05g50370S, BjuA09g56650S, BjuA01g32620S, BjuB02g48700S, BjuB04g35970S, BjuA01g28700S
Followed by: step 5

Step 5. Synthesis of phosphatidylserine
Inputs: L-Ser [cytosol] + CDP-DAG [endoplasmic reticulum membrane]
Outputs: CMP [cytosol] + PS [endoplasmic reticulum membrane]
Enzyme or catalyst: Homologues of CDP-DAG-serine O-phosphatidyltransferase [endoplasmic reticulum membrane], CDP-diacylglycerol-serine O-phosphatidyltransferase activity (EC 2.7.8.8)
Where:
  L-Ser = L-serine zwitterion
  CMP = cytidine 5'-monophosphate(2-)
  PS = 3-sn-phosphatidyl-L-serine
  Homologues of CDP-DAG-serine O-phosphatidyltransferase = any of BjuA09g07070S, BjuB03g37630S

Step 6. Decarboxylation of phosphatidylserine
Inputs: PS [mitochondrial inner membrane]
Outputs: PE [mitochondrial inner membrane] + CO2 [mitochondrial matrix]
Enzyme or catalyst: Homologues of Phosphatidylserine decarboxylase [mitochondrial inner membrane], phosphatidylserine decarboxylase activity (EC 4.1.1.65)
Where:
  PE = phosphatidylethanolamine zwitterion
  Homologues of Phosphatidylserine decarboxylase = any of BjuB05g53180S, BjuA10g12730S, BjuB02g30330S

Step 7. Synthesis of 1-acyl-sn-glycerol-3-phosphate
Inputs: acyl-CoA [chloroplast stroma] + G3P [chloroplast stroma]
Outputs: 1-acyl-sn-glycerol-3-phosphate [chloroplast envelope] + CoA-SH [chloroplast stroma]
Enzyme or catalyst: Homologues of Glycerol-3-phosphate-O-acyltransferase [chloroplast stroma], glycerol-3-phosphate O-acyltransferase activity (EC 2.3.1.15)

Step 8. Synthesis of phosphatidic acid
Inputs: 1-acyl-sn-glycerol-3-phosphate [chloroplast envelope] + acyl-CoA [chloroplast stroma]
Outputs: PA [chloroplast envelope] + CoA-SH [chloroplast stroma]
Enzyme or catalyst: 1-acylglycerol-3-phosphate O-acyltransferase [chloroplast envelope], 1-acylglycerol-3-phosphate O-acyltransferase activity (EC 2.3.1.51)
Where:
  1-acylglycerol-3-phosphate O-acyltransferase = any of BjuA03g07820S, Homologues of 1-acylglycerol-3-phosphate acyltransferase

Step 9. DHAP from G3P
Inputs: G3P + NAD(P)+
Outputs: DHAP + H+ + NAD(P)H
Takes place in: cytosol
Enzyme or catalyst: Homologues of Glycerol-3-phosphate dehydrogenase, glycerol-3-phosphate dehydrogenase [NAD(P)+] activity (EC 1.1.1.94)
Where:
  Homologues of Glycerol-3-phosphate dehydrogenase = any of BjuB01g03800S, BjuA05g02140S

Members (34): BjuA01g10050S, BjuA01g28700S, BjuA01g32620S, BjuA01g40780S, BjuA03g07820S, BjuA04g02530S, BjuA05g02140S, BjuA05g16800S, BjuA05g21720S, BjuA05g26400S, BjuA07g19890S, BjuA08g07990S, BjuA09g07070S, BjuA09g16540S, BjuA09g56650S, BjuA10g12730S, BjuA10g15350S, BjuB01g03800S, BjuB02g30330S, BjuB02g33150S, BjuB02g48700S, BjuB03g29600S, BjuB03g37630S, BjuB04g14670S, BjuB04g35970S, BjuB05g50370S, BjuB05g53180S, BjuB05g53820S, BjuB06g04410S, BjuB06g11070S, BjuB07g03710S, BjuB07g14410S, BjuB07g43160S, BjuB08g03430S